One subsystem of 16bestgem Fistulifera solaris, a genome-scale metabolic model of Fistulifera solaris: 6 reactions and 15 genes.

1. L-aspartate oxidase
   L-aspartate + dioxygen => H+ + 2-iminosuccinate + hydrogen peroxide  (cytosol)
   Genes: FisN_15Lh182 and FisN_15Hh182

2. quinolinate synthase
   2-iminosuccinate + glycerone phosphate => quinolinate + 2 H2O + phosphate  (cytosol)
   Genes: FisN_3Lh117 and FisN_3Hh117

3. nicotinate-nucleotide pyrophosphorylase
   5-phospho-α-D-ribose 1-diphosphate + quinolinate + 2 H+ => β-nicotinate D-ribonucleotide + diphosphate + CO2  (cytosol)
   Genes: (FisN_16Lh011 and FisN_16Hh011) or (FisN_25Lh217 and FisN_25Hh217)

4. ATP:nicotinamide-nucleotide adenylyltransferase
   β-nicotinate D-ribonucleotide + ATP + H+ => nicotinate adenine dinucleotide + diphosphate  (cytosol)
   Genes: (FisN_15Lh328 and FisN_15Hh328) or (FisN_17Hh116 and FisN_17Lh116) or (FisN_17Lh071 and FisN_17Hh071)

5. NAD+ synthase
   ATP + nicotinate adenine dinucleotide + L-glutamine + H2O => H+ + L-glutamate + AMP + diphosphate + NAD+  (cytosol)
   Genes: FisN_12Hh252

6. NAD+ synthase
   ammonium + ATP + nicotinate adenine dinucleotide => H+ + AMP + diphosphate + NAD+  (cytosol)
   Genes: FisN_12Hh252

Subsystem: NAD de novo biosynthesis I (from aspartate)